# Exopolysaccharide biosynthesis - Bisgaardia hudsonensis
KEGG pathway bhud00543
Organism: Bisgaardia hudsonensis (Prokaryotes > Bacteria > other Gammaproteobacteria > Bisgaardia)
The steps and any description are KEGG's general ones. This genome's genes are matched to them by orthology.
Class: Metabolism > Glycan biosynthesis and metabolism

## Genes
A6A11_06525: undecaprenyl-phosphate alpha-N-acetylglucosaminyl 1-phosphate transferase [K02851; EC 2.7.8.33, 2.7.8.35]
A6A11_09515: serine O-acetyltransferase [K00640; EC 2.3.1.30]
